IMP biosynthesis via de novo pathway in Cryobacterium tepidiphilum

Class: Purine metabolism. Proteins placed by automatic annotation (unreviewed entries).

Sub-pathway: IMP from 5-formamido-1-(5-phospho-D-ribosyl)imidazole-4-carboxamide
Step 1 of 1: IMP cyclohydrolase (EC 3.5.4.10); phosphoribosylaminoimidazolecarboxamide formyltransferase (EC 2.1.2.3). Genes: purH (EEJ31_05420, A0A3M8LEU5)
  IMP + H2O = 5-formamido-1-(5-phospho-D-ribosyl)imidazole-4-carboxamide [RHEA:18445]
  (6R)-10-formyltetrahydrofolate + 5-amino-1-(5-phospho-beta-D-ribosyl)imidazole-4-carboxamide = 5-formamido-1-(5-phospho-D-ribosyl)imidazole-4-carboxamide + (6S)-5,6,7,8-tetrahydrofolate [RHEA:22192]

Sub-pathway: N(1)-(5-phospho-D-ribosyl)glycinamide from 5-phospho-alpha-D-ribose 1-diphosphate
Step 2 of 2: phosphoribosylamine--glycine ligase (EC 6.3.4.13). Genes: purD (EEJ31_00700, A0A3M8LPC2)
  5-phospho-beta-D-ribosylamine + glycine + ATP = N(1)-(5-phospho-beta-D-ribosyl)glycinamide + ADP + phosphate + H(+) [RHEA:17453]

Sub-pathway: N(2)-formyl-N(1)-(5-phospho-D-ribosyl)glycinamide from N(1)-(5-phospho-D-ribosyl)glycinamide (10-formyl THF route)
Step 1 of 1: phosphoribosylglycinamide formyltransferase 1 (EC 2.1.2.2). Genes: purN (EEJ31_05415, A0A3M8LFA6)
  N(1)-(5-phospho-beta-D-ribosyl)glycinamide + (6R)-10-formyltetrahydrofolate = N(2)-formyl-N(1)-(5-phospho-beta-D-ribosyl)glycinamide + (6S)-5,6,7,8-tetrahydrofolate + H(+) [RHEA:15053]

Sub-pathway: 5-amino-1-(5-phospho-D-ribosyl)imidazole from N(2)-formyl-N(1)-(5-phospho-D-ribosyl)glycinamide
Step 1 of 2: phosphoribosylformylglycinamidine synthase (EC 6.3.5.3). Genes: purS (EEJ31_00670, A0A3M8LP58), purL (EEJ31_00640, A0A3M8LPL6)
  N(2)-formyl-N(1)-(5-phospho-beta-D-ribosyl)glycinamide + L-glutamine + ATP + H2O = 2-formamido-N(1)-(5-O-phospho-beta-D-ribosyl)acetamidine + L-glutamate + ADP + phosphate + H(+) [RHEA:17129]
Step 1 of 2: phosphoribosylformylglycinamidine synthase (EC 6.3.5.3); glutaminase (EC 3.5.1.2). Genes: purQ (EEJ31_00665, A0A3M8LP69)
  N(2)-formyl-N(1)-(5-phospho-beta-D-ribosyl)glycinamide + L-glutamine + ATP + H2O = 2-formamido-N(1)-(5-O-phospho-beta-D-ribosyl)acetamidine + L-glutamate + ADP + phosphate + H(+) [RHEA:17129]
  L-glutamine + H2O = L-glutamate + NH4(+) [RHEA:15889]
Step 2 of 2: phosphoribosylformylglycinamidine cyclo-ligase (EC 6.3.3.1). Genes: purM (EEJ31_00725, A0A3M8LP68)
  2-formamido-N(1)-(5-O-phospho-beta-D-ribosyl)acetamidine + ATP = 5-amino-1-(5-phospho-beta-D-ribosyl)imidazole + ADP + phosphate + H(+) [RHEA:23032]

Sub-pathway: 5-amino-1-(5-phospho-D-ribosyl)imidazole-4-carboxylate from 5-amino-1-(5-phospho-D-ribosyl)imidazole (N5-CAIR route)
Step 1 of 2: 5-(carboxyamino)imidazole ribonucleotide synthase (EC 6.3.4.18). Genes: purK (EEJ31_11325, A0A3M8L2H1)
  5-amino-1-(5-phospho-beta-D-ribosyl)imidazole + hydrogencarbonate + ATP = 5-carboxyamino-1-(5-phospho-D-ribosyl)imidazole + ADP + phosphate + 2 H(+) [RHEA:19317]
Step 2 of 2: 5-(carboxyamino)imidazole ribonucleotide mutase (EC 5.4.99.18). Genes: purE (EEJ31_11320, A0A3M8L309)
  5-carboxyamino-1-(5-phospho-D-ribosyl)imidazole + H(+) = 5-amino-1-(5-phospho-D-ribosyl)imidazole-4-carboxylate [RHEA:13193]

Sub-pathway: 5-amino-1-(5-phospho-D-ribosyl)imidazole-4-carboxamide from 5-amino-1-(5-phospho-D-ribosyl)imidazole-4-carboxylate
Step 1 of 2: phosphoribosylaminoimidazolesuccinocarboxamide synthase (EC 6.3.2.6). Genes: purC (EEJ31_00690, A0A3M8LPM8)
  5-amino-1-(5-phospho-D-ribosyl)imidazole-4-carboxylate + L-aspartate + ATP = (2S)-2-[5-amino-1-(5-phospho-beta-D-ribosyl)imidazole-4-carboxamido]succinate + ADP + phosphate + 2 H(+) [RHEA:22628]

Sub-pathway: formate from 10-formyl-5,6,7,8-tetrahydrofolate
Step 1 of 1: formyltetrahydrofolate deformylase (EC 3.5.1.10). Genes: purU (EEJ31_05495, A0A3M8LEZ2)
  (6R)-10-formyltetrahydrofolate + H2O = (6S)-5,6,7,8-tetrahydrofolate + formate + H(+) [RHEA:19833]
